L-threonine degradation via propanoate pathway in Alicyclobacillus tolerans

Class: Amino-acid degradation. Proteins placed by automatic annotation (unreviewed entries).

Sub-pathway: propanoate from L-threonine
Step 1 of 4: threonine ammonia-lyase (EC 4.3.1.19). Genes: SAMN05443507_10440 (A0A1M6MFN6)
  L-threonine = 2-oxobutanoate + NH4(+) [RHEA:22108]
